Organism: Brachypodium distachyon
Source: MapMan bin assignment (PLAZA 5.0)

Genes assigned to this bin (2):
- LOC100827776 (transcription initiation factor IIA subunit 1)
- LOC100833815 (transcription initiation factor IIA subunit 1)

MapMan bin: RNA biosynthesis > RNA polymerase II-dependent transcription > transcription initiation > TFIIa basal transcription factor heterodimer > large subunit
Identifier: 15.3.3.1.1
Parent bin: RNA biosynthesis > RNA polymerase II-dependent transcription > transcription initiation > TFIIa basal transcription factor heterodimer
